A KEGG organism pathway
Organism: Natrinema pallidum (Prokaryotes > Archaea > Methanobacteriota > Natrinema)
Derived from the reference map by orthology, which does not show that the pathway is active here.

Reactions:
Glycerol => sn-Glycerol 3-phosphate. ATP + Glycerol <=> ADP + sn-Glycerol 3-phosphate (R00847, EC 2.7.1.30). Catalysed by glycerol kinase: glpK (FGF80_05620).
1,2-Diacyl-3-alpha-D-glucosyl-sn-glycerol => alpha-Kojibiosyldiacylglycerol. UDP-glucose + 1,2-Diacyl-3-alpha-D-glucosyl-sn-glycerol <=> UDP + alpha-Kojibiosyldiacylglycerol (R05164, EC 2.4.1.208). Catalysed by 1,2-diacylglycerol-3-alpha-glucose alpha-1,2-glucosyltransferase: FGF80_02005.
D-Glyceraldehyde <=> D-Glycerate. D-Glyceraldehyde + NAD+ + H2O <=> D-Glycerate + NADH + H+ (R01752, EC 1.2.1.3). Catalysed by aldehyde dehydrogenase (NAD+): FGF80_02780, FGF80_16170, FGF80_07505, FGF80_02705, FGF80_16015, FGF80_17470.
D-Glycerate => 2-Phospho-D-glycerate. D-Glycerate + ATP <=> 2-Phospho-D-glycerate + ADP (R08572, EC 2.7.1.165). Catalysed by glycerate 2-kinase: FGF80_14715.

This pathway is Glycerolipid metabolism - Natrinema pallidum.
KEGG pathway npl00561
Class: Metabolism > Lipid metabolism
